MapMan bin: Solute transport > primary active transport > VHP PPase family
Species: Zea mays
Database: MapMan bin assignment (MapMan store resource 537)
Identifier: 24.1.4
Parent bin: Solute transport > primary active transport
Child terms with annotated genes: Solute transport > primary active transport > VHP PPase family > proton-translocating pyrophosphatase (VHP1) (7); Solute transport > primary active transport > VHP PPase family > proton-translocating pyrophosphatase (VHP2) (2)

Solute transport > primary active transport > VHP PPase family > proton-translocating pyrophosphatase (VHP1) (7):
LOC103654862, LOC100286099, LOC542328, LOC100382506, LOC101027208, LOC100280334, LOC103635138

Solute transport > primary active transport > VHP PPase family > proton-translocating pyrophosphatase (VHP2) (2):
- LOC100126542 (H+-translocating pyrophosphatase)
- LOC103650470 (pyrophosphate-energized membrane proton pump 3)
